L-arginine biosynthesis in Operophtera brumata

Class: Amino-acid biosynthesis. Proteins placed by automatic annotation (unreviewed entries).

Other members. Genes: OBRU01_11905 (A0A0L7LBC1)
